Pathway: Carbapenem biosynthesis - Mycobacterium intracellulare MOTT-02
KEGG pathway mit00332
Organism: Mycobacterium intracellulare MOTT-02 (Prokaryotes > Bacteria > Actinomycetota > Mycobacterium)
The steps and any description are KEGG's general ones. This genome's genes are matched to them by orthology.
Class: Metabolism > Biosynthesis of other secondary metabolites

[Reactions]
* L-Glutamate => L-Glutamyl 5-phosphate. ATP + L-Glutamate <=> ADP + L-Glutamyl 5-phosphate (R00239, EC 2.7.2.11). Catalysed by glutamate 5-kinase: OCO_17950.
* L-Glutamyl 5-phosphate => L-Glutamate 5-semialdehyde. L-Glutamate 5-semialdehyde + Orthophosphate + NADP+ <=> L-Glutamyl 5-phosphate + NADPH + H+ (R03313, EC 1.2.1.41). Catalysed by glutamate-5-semialdehyde dehydrogenase: OCO_18040.
